Organism: Mycolicibacterium insubricum. Proteins placed by automatic annotation (unreviewed entries).

Sub-pathway: L-homocysteine from O-succinyl-L-homoserine
Step 1 of 1. Genes: metZ (BST26_07065, A0A1X0DHF9)
  O-succinyl-L-homoserine + hydrogen sulfide = L-homocysteine + succinate [RHEA:27826]

Sub-pathway: L-homoserine from L-aspartate
Step 1 of 3: aspartate kinase (EC 2.7.2.4). Genes: BST26_21330 (A0A1X0CLV7)
  L-aspartate + ATP = 4-phospho-L-aspartate + ADP [RHEA:23776]
Step 2 of 3: aspartate-semialdehyde dehydrogenase (EC 1.2.1.11). Genes: asd (BST26_21335, A0A1X0CM03)
  L-aspartate 4-semialdehyde + phosphate + NADP(+) = 4-phospho-L-aspartate + NADPH + H(+) [RHEA:24284]
Step 3 of 3: homoserine dehydrogenase (EC 1.1.1.3). Genes: BST26_01750 (A0A1X0DNA3)
  L-homoserine + NAD(+) = L-aspartate 4-semialdehyde + NADH + H(+) [RHEA:15757]
  L-homoserine + NADP(+) = L-aspartate 4-semialdehyde + NADPH + H(+) [RHEA:15761]

Sub-pathway: L-methionine from L-homocysteine (MetE route)
Step 1 of 1: 5-methyltetrahydropteroyltriglutamate--homocysteine S-methyltransferase (EC 2.1.1.14). Genes: metE (BST26_10400, A0A1X0DDV2)
  5-methyltetrahydropteroyltri-L-glutamate + L-homocysteine = tetrahydropteroyltri-L-glutamate + L-methionine [RHEA:21196]

Sub-pathway: L-methionine from L-homocysteine (MetH route)
Step 1 of 1: methionine synthase (EC 2.1.1.13). Genes: BST26_05230 (A0A1X0DJ47)
  (6S)-5-methyl-5,6,7,8-tetrahydrofolate + L-homocysteine = (6S)-5,6,7,8-tetrahydrofolate + L-methionine [RHEA:11172]

Sub-pathway: O-acetyl-L-homoserine from L-homoserine
Step 1 of 1: homoserine O-acetyltransferase (EC 2.3.1.31). Genes: metXA (BST26_11590, A0A1X0DCV8)
  L-homoserine + acetyl-CoA = O-acetyl-L-homoserine + CoA [RHEA:13701]

Pathway: L-methionine biosynthesis via de novo pathway (amino-acid biosynthesis) in Mycolicibacterium insubricum.
